MapMan bin: Protein translocation > peroxisome > importomer translocation system > receptor monoubiquitination system
Species: Selaginella moellendorffii
Database: MapMan bin assignment (PLAZA 5.0)
Identifier: 23.4.1.3
Parent bin: Protein translocation > peroxisome > importomer translocation system
Child terms with annotated genes: Protein translocation > peroxisome > importomer translocation system > receptor monoubiquitination system > ubiquitin ligase component Pex12 (1); Protein translocation > peroxisome > importomer translocation system > receptor monoubiquitination system > membrane anchor component Pex22 (1)

Protein translocation > peroxisome > importomer translocation system > receptor monoubiquitination system > ubiquitin ligase component Pex12 (1):
SMO367G0182

Protein translocation > peroxisome > importomer translocation system > receptor monoubiquitination system > membrane anchor component Pex22 (1):
SMO356G0403
